MapMan bin: Protein modification > glycosylation > O-linked glycosylation > hydroxyproline O-linked glycosylation
Species: Olea europaea
Database: MapMan bin assignment (PLAZA 5.0)
Identifier: 18.1.2.1
Parent bin: Protein modification > glycosylation > O-linked glycosylation
Child terms with annotated genes: Protein modification > glycosylation > O-linked glycosylation > hydroxyproline O-linked glycosylation > hydroxyproline-O-arabinosyltransferase (HPAT) (6); Protein modification > glycosylation > O-linked glycosylation > hydroxyproline O-linked glycosylation > hydroxyproline-O-galactosyltransferase (HPGT) (3); Protein modification > glycosylation > O-linked glycosylation > hydroxyproline O-linked glycosylation > arabinosyltransferase (XEG113) (2); Protein modification > glycosylation > O-linked glycosylation > hydroxyproline O-linked glycosylation > arabinosyltransferase (RRA) (1); Protein modification > glycosylation > O-linked glycosylation > hydroxyproline O-linked glycosylation > hydroxyproline-O-galactosyltransferase (GALT) (6)

Protein modification > glycosylation > O-linked glycosylation > hydroxyproline O-linked glycosylation > hydroxyproline-O-arabinosyltransferase (HPAT) (6):
- Oeu049526.1
- Oeu038921.1
- Oeu010891.1
- Oeu035365.1
- Oeu041995.3
- Oeu016696.2

Protein modification > glycosylation > O-linked glycosylation > hydroxyproline O-linked glycosylation > hydroxyproline-O-galactosyltransferase (HPGT) (3):
Oeu012287.1 Oeu050929.2 Oeu053106.2

Protein modification > glycosylation > O-linked glycosylation > hydroxyproline O-linked glycosylation > arabinosyltransferase (XEG113) (2):
- Oeu033614.1
- Oeu036053.1

Protein modification > glycosylation > O-linked glycosylation > hydroxyproline O-linked glycosylation > arabinosyltransferase (RRA) (1):
Oeu038855.1

Protein modification > glycosylation > O-linked glycosylation > hydroxyproline O-linked glycosylation > hydroxyproline-O-galactosyltransferase (GALT) (6):
- Oeu005676.1
- Oeu035425.1
- Oeu057167.1
- Oeu031319.1
- Oeu022187.1
- Oeu015209.3
